Peptidoglycan biosynthesis in Dethiosulfovibrio peptidovorans DSM 11002

Class: Cell wall biogenesis. Proteins placed by automatic annotation (unreviewed entries).

Member: D-alanine--D-alanine ligase (EC 6.3.2.4). Genes: ddl (Dpep_0688, D2Z5G9)
  2 D-alanine + ATP = D-alanyl-D-alanine + ADP + phosphate + H(+) [RHEA:11224]
Member: UDP-N-acetylmuramate dehydrogenase (EC 1.3.1.98). Genes: murB (Dpep_2355, D2Z4N3)
  UDP-N-acetyl-alpha-D-muramate + NADP(+) = UDP-N-acetyl-3-O-(1-carboxyvinyl)-alpha-D-glucosamine + NADPH + H(+) [RHEA:12248]
Member: UDP-N-acetylmuramoyl-L-alanine--D-glutamate ligase (EC 6.3.2.9). Genes: murD (Dpep_2125, D2Z3A7)
  UDP-N-acetyl-alpha-D-muramoyl-L-alanine + D-glutamate + ATP = UDP-N-acetyl-alpha-D-muramoyl-L-alanyl-D-glutamate + ADP + phosphate + H(+) [RHEA:16429]
Member: UDP-N-acetylglucosamine 1-carboxyvinyltransferase (EC 2.5.1.7). Genes: murA (Dpep_2174, D2Z3F6)
  phosphoenolpyruvate + UDP-N-acetyl-alpha-D-glucosamine = UDP-N-acetyl-3-O-(1-carboxyvinyl)-alpha-D-glucosamine + phosphate [RHEA:18681]
Member: UDP-N-acetylmuramate--L-alanine ligase (EC 6.3.2.8). Genes: murC (Dpep_2128, D2Z3B0)
  UDP-N-acetyl-alpha-D-muramate + L-alanine + ATP = UDP-N-acetyl-alpha-D-muramoyl-L-alanine + ADP + phosphate + H(+) [RHEA:23372]
Member: UDP-N-acetylmuramoyl-L-alanyl-D-glutamate--2,6-diaminopimelate ligase (EC 6.3.2.13). Genes: murE (Dpep_2122, D2Z3A4)
  UDP-N-acetyl-alpha-D-muramoyl-L-alanyl-D-glutamate + meso-2,6-diaminopimelate + ATP = UDP-N-acetyl-alpha-D-muramoyl-L-alanyl-gamma-D-glutamyl-meso-2,6-diaminopimelate + ADP + phosphate + H(+) [RHEA:23676]
Member: UDP-N-acetylmuramoyl-tripeptide--D-alanyl-D-alanine ligase (EC 6.3.2.10). Genes: murF (Dpep_2123, D2Z3A5)
  D-alanyl-D-alanine + UDP-N-acetyl-alpha-D-muramoyl-L-alanyl-gamma-D-glutamyl-meso-2,6-diaminopimelate + ATP = UDP-N-acetyl-alpha-D-muramoyl-L-alanyl-gamma-D-glutamyl-meso-2,6-diaminopimeloyl-D-alanyl-D-alanine + ADP + phosphate + H(+) [RHEA:28374]
Other members. Genes: Dpep_1766 (D2Z8J3), murJ (Dpep_1889, D2Z8W6)
